L-lysine degradation via saccharopine pathway in Pseudomonas xionganensis

Class: Amino-acid degradation. Proteins placed by automatic annotation (unreviewed entries).

Sub-pathway: glutaryl-CoA from L-lysine
Step 6 of 6: dihydrolipoyllysine-residue succinyltransferase (EC 2.3.1.61). Genes: odhB (GJV18_10585, A0A6I4KTT0)
  N(6)-[(R)-dihydrolipoyl]-L-lysyl-[protein] + succinyl-CoA = N(6)-[(R)-S(8)-succinyldihydrolipoyl]-L-lysyl-[protein] + CoA [RHEA:15213]
